EMBL GEMs Roseivivax halotolerans JCM 10271: Lipids
Organism: Roseivivax halotolerans JCM 10271
6 reactions and 4 genes.
The model file names no subsystems; reactions are grouped by the subsystem or pathway that their identifiers have in BiGG, VMH, KEGG or MetaCyc, so a group may be only a fragment of its pathway.

- Acetyl-CoA + Decanoyl CoA ⇌ 3-Oxododecanoyl-CoA + CoA in the cytosol. Acetyl CoA C acyltransferase  decanoyl CoA (EC 2.3.1.16), no gene assigned.
- Acetyl-CoA + Dodecanoyl CoA n C120CoA ⇌ 3-Oxotetradecanoyl-CoA + CoA in the cytosol. Acetyl CoA C acyltransferase  dodecanoyl CoA, no gene assigned.
- O2 + 2 2-Methylbutanoyl-CoA → 2 H2O + 2 Trans-2-Methylbut-2-enoyl-CoA in the cytosol. Acyl CoA dehydrogenase  2 methylbutnoyl CoA (EC 1.3.99.2), encoded by WP_093013874.1.
- NAD+ + Decanoyl CoA ⇌ Trans-Dec-2-enoyl-CoA + H+ + NADH in the cytosol. Acyl CoA dehydrogenase  decanoyl CoA (EC 1.1.1, 1.3.99.3), encoded by WP_093013141.1 or WP_093013874.1.
- NAD+ + Dodecanoyl CoA n C120CoA ⇌ H+ + NADH + Trans Dodec 2 enoyl CoA in the cytosol. Acyl CoA dehydrogenase  dodecanoyl CoA, encoded by WP_093013141.1 or WP_093013874.1.
- Acetyl-CoA + 17 H+ + 6 Malonyl-CoA + 12 NADPH → 6 CO2 + 7 CoA + 5 H2O + 12 NADP+ + Tetradecanoate (n-C14:0) in the cytosol. B-ketoacyl synthetase (n-C14:0) (EC 2.3.1.41), encoded by WP_093010909.1 and WP_093013048.1.